L-arabinose degradation via L-ribulose in Amycolatopsis balhimycina DSM 5908

Class: Carbohydrate degradation. Proteins placed by automatic annotation (unreviewed entries).

Sub-pathway: D-xylulose 5-phosphate from L-arabinose (bacterial route)
Step 1 of 3: L-arabinose isomerase (EC 5.3.1.4). Genes: araA (DMA12_33720, A0A428W527)
  beta-L-arabinopyranose = L-ribulose [RHEA:14821]
Step 2 of 3: ribulokinase (EC 2.7.1.16). Genes: araB (DMA12_33730, A0A428W5F7)
  D-ribulose + ATP = D-ribulose 5-phosphate + ADP + H(+) [RHEA:17601]
  L-ribulose + ATP = L-ribulose 5-phosphate + ADP + H(+) [RHEA:22072]
